Thiamine diphosphate biosynthesis in Paucihalobacter ruber

Class: Cofactor biosynthesis. Proteins placed by automatic annotation (unreviewed entries).

Sub-pathway: thiamine diphosphate from thiamine phosphate
Step 1 of 1: thiamine-phosphate kinase (EC 2.7.4.16). Genes: thiL (FJ651_04535, A0A506PLQ9)
  thiamine phosphate + ATP = thiamine diphosphate + ADP [RHEA:15913]
